# Rsa1.0_02197.1_g00006.1 targets

Organism: Raphanus sativus
Source: PlantRegMap
Method: promoter motif matches that lie in conserved elements or pass the FunTFBS conservation filter

Targets with a functional binding site (FunTFBS) (21):
Rsa1.0_03795.1_g00006.1, Rsa1.0_01448.1_g00012.1, Rsa1.0_00066.1_g00025.1, Rsa1.0_03502.1_g00001.1, Rsa1.0_00018.1_g00030.1, Rsa1.0_00377.1_g00018.1, Rsa1.0_00439.1_g00016.1, Rsa1.0_04160.1_g00002.1, Rsa1.0_00727.1_g00008.1, Rsa1.0_00480.1_g00013.1, Rsa1.0_00329.1_g00004.1, Rsa1.0_05332.1_g00005.1, Rsa1.0_00865.1_g00013.1, Rsa1.0_01448.1_g00013.1, Rsa1.0_00319.1_g00027.1, Rsa1.0_00537.1_g00015.1, Rsa1.0_06492.1_g00003.1, Rsa1.0_01677.1_g00001.1, Rsa1.0_01322.1_g00003.1, Rsa1.0_03997.1_g00002.1, Rsa1.0_00066.1_g00024.1

Targets with a motif in a conserved element (75):
Rsa1.0_00114.1_g00021.1, Rsa1.0_03847.1_g00001.1, Rsa1.0_00228.1_g00025.1, Rsa1.0_00909.1_g00004.1, Rsa1.0_00234.1_g00010.1, Rsa1.0_00549.1_g00001.1, Rsa1.0_00663.1_g00016.1, Rsa1.0_00703.1_g00005.1, Rsa1.0_00178.1_g00027.1, Rsa1.0_02086.1_g00001.1, Rsa1.0_00755.1_g00004.1, Rsa1.0_00117.1_g00002.1, Rsa1.0_01566.1_g00001.1, Rsa1.0_00120.1_g00003.1, Rsa1.0_00663.1_g00017.1, Rsa1.0_00712.1_g00005.1, Rsa1.0_01898.1_g00006.1, Rsa1.0_00447.1_g00010.1, Rsa1.0_00064.1_g00003.1, Rsa1.0_01414.1_g00005.1, Rsa1.0_00743.1_g00003.1, Rsa1.0_02906.1_g00002.1, Rsa1.0_03119.1_g00003.1, Rsa1.0_02131.1_g00001.1, Rsa1.0_00356.1_g00003.1,
Rsa1.0_01529.1_g00002.1, Rsa1.0_02505.1_g00010.1, Rsa1.0_02202.1_g00003.1, Rsa1.0_00050.1_g00014.1, Rsa1.0_00094.1_g00031.1, Rsa1.0_04332.1_g00005.1, Rsa1.0_00067.1_g00017.1, Rsa1.0_02372.1_g00005.1, Rsa1.0_02422.1_g00001.1, Rsa1.0_04384.1_g00001.1, Rsa1.0_00627.1_g00015.1, Rsa1.0_00643.1_g00004.1, Rsa1.0_04819.1_g00005.1, Rsa1.0_00933.1_g00011.1, Rsa1.0_00022.1_g00042.1, Rsa1.0_03409.1_g00001.1, Rsa1.0_03682.1_g00001.1, Rsa1.0_02663.1_g00014.1, Rsa1.0_00053.1_g00004.1, Rsa1.0_00394.1_g00007.1, Rsa1.0_05026.1_g00004.1, Rsa1.0_00016.1_g00057.1, Rsa1.0_00066.1_g00009.1, Rsa1.0_01424.1_g00002.1, Rsa1.0_00423.1_g00015.1,
Rsa1.0_03991.1_g00003.1, Rsa1.0_00179.1_g00001.1, Rsa1.0_00047.1_g00027.1, Rsa1.0_05620.1_g00002.1, Rsa1.0_02275.1_g00001.1, Rsa1.0_03205.1_g00002.1, Rsa1.0_02124.1_g00001.1, Rsa1.0_00161.1_g00037.1, Rsa1.0_02168.1_g00003.1, Rsa1.0_00030.1_g00052.1, Rsa1.0_00835.1_g00011.1, Rsa1.0_00228.1_g00024.1, Rsa1.0_01903.1_g00004.1, Rsa1.0_00595.1_g00007.1, Rsa1.0_01149.1_g00013.1, Rsa1.0_00398.1_g00017.1, Rsa1.0_04850.1_g00003.1, Rsa1.0_03800.1_g00003.1, Rsa1.0_00582.1_g00014.1, Rsa1.0_00415.1_g00010.1, Rsa1.0_00121.1_g00005.1, Rsa1.0_02222.1_g00002.1, Rsa1.0_00838.1_g00007.1, Rsa1.0_00329.1_g00023.1, Rsa1.0_00178.1_g00026.1
